Organism: Oryza sativa Japonica Group
Source: MapMan bin assignment (MapMan store resource 541)

Genes assigned to this bin (1):
- LOC4344809 (uncharacterized LOC4344809)

MapMan bin: RNA processing > pre-RNA splicing > spliceosome-associated non-snRNP MOS4-associated complex (MAC) > associated components > component Bud13
Identifier: 16.1.3.2.10
Parent bin: RNA processing > pre-RNA splicing > spliceosome-associated non-snRNP MOS4-associated complex (MAC) > associated components
